UMP biosynthesis via salvage pathway in Lysinibacillus composti

Class: Pyrimidine metabolism. Proteins placed by automatic annotation (unreviewed entries).

Sub-pathway: UMP from uracil
Step 1 of 1: uracil phosphoribosyltransferase (EC 2.4.2.9). Genes: upp (EBB45_05260, A0A3N9UHM9)
  UMP + diphosphate = 5-phospho-alpha-D-ribose 1-diphosphate + uracil [RHEA:13017]

Sub-pathway: UMP from uridine
Step 1 of 1: uridine/cytidine kinase (EC 2.7.1.48). Genes: udk (EBB45_02290, A0A3N9UK89)
  uridine + ATP = UMP + ADP + H(+) [RHEA:16825]
  cytidine + ATP = CMP + ADP + H(+) [RHEA:24674]
